One subsystem of Gut microbiome atlas model msp_0251, a genome-scale metabolic model of unclassified Prevotella (metagenomic species pangenome msp_0251): 18 reactions.
The model file names no subsystems; reactions are grouped by the subsystem or pathway that their identifiers have in BiGG, VMH, KEGG or MetaCyc, so a group may be only a fragment of its pathway.

reaction | equation | compartment | EC | gene rule | PMID
L-Serine hydro-lyase (adding indoleglycerol-phosphate) | L-Serine + indol => H2O + L-Tryptophan | cytosol | 4.2.1.20 | - | -
L-Arogenate hydro-lyase (decarboxylating) | H+ + Pretyrosine => H2O + CO2 + L-Phenylalanine | cytosol | 4.2.1.51, 4.2.1.91 | - | -
Phosphoenolpyruvate:D-erythrose-4-phosphate | H2O + Phosphoenolpyruvate + D-Erythrose4-phosphate => Phosphate + H+ + DAHP | cytosol | 2.5.1.54, 4.1.2.15 | - | -
2-Dehydro-3-deoxy-D-arabino-heptonate 7-phosphate phosphate-lyase | DAHP => Phosphate + H+ + 5-Dehydroquinate | cytosol | 4.2.3.4, 4.6.1.3 | - | -
3-Dehydroquinate hydro-lyase | 5-Dehydroquinate => H2O + 3-Dehydroshikimate | cytosol | 4.2.1.10 | - | -
Shikimate:NADP+ 5-oxidoreductase | NADP + Shikimate <=> NADPH + H+ + 3-Dehydroshikimate | cytosol | 1.1.1.25, 1.1.1.282 | - | -
(1S,2R)-1-C-(indol-3-yl)glycerol 3-phosphate | Glyceraldehyde3-phosphate + indol => Indoleglycerol phosphate | cytosol | 4.1.2.8, 4.2.1.20 | - | -
ATP:shikimate 3-phosphotransferase | ATP + Shikimate => ADP + 3-phosphoshikimate | cytosol | 2.7.1.71 | - | -
Phosphoenolpyruvate:3-phosphoshikimate | Phosphoenolpyruvate + 3-phosphoshikimate <=> Phosphate + H+ + 5-O--1-Carboxyvinyl-3-phosphoshikimate | cytosol | 2.5.1.19 | - | -
5-O-(1-Carboxyvinyl)-3-phosphoshikimate phosphate-lyase | 5-O--1-Carboxyvinyl-3-phosphoshikimate => Phosphate + H+ + Chorismate | cytosol | 4.2.3.5 | - | -
Chorismate pyruvate-lyase (amino-accepting) | NH3 + Chorismate => H2O + Pyruvate + H+ + Anthranilate | cytosol | 4.1.3.27 | - | -
N-(5-Phospho-D-ribosyl)anthranilate:pyrophosphate | Anthranilate + PRPP => PPi + N-5-phosphoribosyl-anthranilate | cytosol | 2.4.2.18 | - | -
N-(5-Phospho-beta-D-ribosyl)anthranilate ketol-isomerase | N-5-phosphoribosyl-anthranilate <=> 1-(2-carboxyphenylamino)-1-deoxyribulose 5-phosphate | cytosol | 5.3.1.24 | - | -
1-(2-Carboxyphenylamino)-1-deoxy-D-ribulose-5-phosphate | H+ + 1-(2-carboxyphenylamino)-1-deoxyribulose 5-phosphate => H2O + CO2 + Indoleglycerol phosphate | cytosol | 4.1.1.48 | - | -
Chorismate pyruvate-lyase (amino-accepting) | L-Glutamine + Chorismate => Pyruvate + L-Glutamate + H+ + Anthranilate | cytosol | 4.1.3.27 | - | -
Chorismate pyruvatemutase | Chorismate => Prephenate | cytosol | 5.4.99.5 | - | -
Prephenate hydro-lyase (decarboxylating) | H+ + Prephenate => H2O + CO2 + Phenylpyruvate | cytosol | 4.2.1.51, 4.2.1.91 | - | -
Prephenate:NAD+ oxidoreductase(decarboxylating) | NAD + Prephenate => NADH + CO2 + p-hydroxyphenylpyruvate | cytosol | 1.3.1.12, 1.3.1.43, 1.3.1.52 | - | -

Subsystem: Phenylalanine, tyrosine and tryptophan biosynthesis